Siroheme biosynthesis in Neoroseomonas marina

Class: Porphyrin-containing compound metabolism. Proteins placed by automatic annotation (unreviewed entries).

Other members. Genes: GWK16_09695 (A0A848EDH6), cobA (GWK16_09730, A0A848EDJ8)
